A KEGG organism pathway
Organism: Erythrobacter litoralis DSM 8509 (Prokaryotes > Bacteria > Alphaproteobacteria > Erythrobacter)
Projected from a reference pathway through KEGG orthologs, so not all of it need apply to this organism.

Reaction sequence 1
(1) L-Glutamate => N-Acetyl-L-glutamate. Acetyl-CoA + L-Glutamate <=> CoA + N-Acetyl-L-glutamate (R00259, EC 2.3.1.1). Catalysed by glutamate N-acetyltransferase / amino-acid N-acetyltransferase: Ga0102493_112725.
(2) N-Acetyl-L-glutamate => N-Acetyl-L-glutamate 5-phosphate. ATP + N-Acetyl-L-glutamate <=> ADP + N-Acetyl-L-glutamate 5-phosphate (R02649, EC 2.7.2.8). Catalysed by acetylglutamate kinase: Ga0102493_11672.
(3) N-Acetyl-L-glutamate 5-phosphate => N-Acetyl-L-glutamate 5-semialdehyde. N-Acetyl-L-glutamate 5-semialdehyde + Orthophosphate + NADP+ <=> N-Acetyl-L-glutamate 5-phosphate + NADPH + H+ (R03443, EC 1.2.1.38). Catalysed by N-acetyl-gamma-glutamyl-phosphate reductase: Ga0102493_11221.
(4) N-Acetyl-L-glutamate 5-semialdehyde => N-Acetylornithine. N-Acetylornithine + 2-Oxoglutarate <=> N-Acetyl-L-glutamate 5-semialdehyde + L-Glutamate (R02283, EC 2.6.1.11). Catalysed by acetylornithine/N-succinyldiaminopimelate aminotransferase: Ga0102493_111185.
(5) N-Acetylornithine <=> L-Ornithine. N-Acetylornithine + L-Glutamate <=> L-Ornithine + N-Acetyl-L-glutamate (R02282, EC 2.3.1.35). Catalysed by glutamate N-acetyltransferase / amino-acid N-acetyltransferase: Ga0102493_112725.

Reaction sequence 2
(1) Carbamoyl phosphate + L-Ornithine => L-Citrulline. Carbamoyl phosphate + L-Ornithine <=> Orthophosphate + L-Citrulline (R01398, EC 2.1.3.3). Catalysed by ornithine carbamoyltransferase: Ga0102493_111186.
(2) L-Citrulline + L-Aspartate => N-(L-Arginino)succinate. ATP + L-Citrulline + L-Aspartate <=> AMP + Diphosphate + N-(L-Arginino)succinate (R01954, EC 6.3.4.5). Catalysed by argininosuccinate synthase: argG (Ga0102493_112197).
(3) N-(L-Arginino)succinate => L-Arginine + Fumarate. N-(L-Arginino)succinate <=> Fumarate + L-Arginine (R01086, EC 4.3.2.1). Catalysed by argininosuccinate lyase: Ga0102493_11114.

Reaction sequence 3 (genes listed for only part of it)
(1) Ammonia => L-Glutamine. ATP + L-Glutamate + Ammonia <=> ADP + Orthophosphate + L-Glutamine (R00253, EC 6.3.1.2). Catalysed by glutamine synthetase: Ga0102493_11223.
(2) L-Glutamine => Carbamoyl phosphate. 2 ATP + L-Glutamine + HCO3- + H2O <=> 2 ADP + Orthophosphate + L-Glutamate + Carbamoyl phosphate (R00575, EC 6.3.5.5). Catalysed by carbamoyl-phosphate synthase large subunit: Ga0102493_112611; carbamoyl-phosphate synthase small subunit: Ga0102493_112614.
(3) Carbamoyl phosphate => L-Citrulline. Reaction R01398 (Ga0102493_111186), as in step 1 of reaction sequence 2.
(4) L-Citrulline => N-(L-Arginino)succinate. Reaction R01954 (argG), as in step 2 of reaction sequence 2.
(5) N-(L-Arginino)succinate => L-Arginine. Reaction R01086 (Ga0102493_11114), as in step 3 of reaction sequence 2.
(6) L-Arginine => CO2 + Ammonia. Reaction R13308. No gene is listed for this step.

Further reactions
  L-Glutamate <=> Ammonia. L-Glutamate + NAD+ + H2O <=> 2-Oxoglutarate + Ammonia + NADH + H+ (R00243, EC 1.4.1.2). Catalysed by glutamate dehydrogenase: Ga0102493_11822.
  L-Glutamate <=> Ammonia. L-Glutamate + NADP+ + H2O <=> 2-Oxoglutarate + Ammonia + NADPH + H+ (R00248, EC 1.4.1.4). Catalysed by glutamate dehydrogenase (NADP+): Ga0102493_111782.
  L-Glutamine => Ammonia. L-Glutamine + H2O <=> L-Glutamate + Ammonia (R00256, EC 3.5.1.2, 6.3.5.5). Catalysed by carbamoyl-phosphate synthase large subunit: Ga0102493_112611; carbamoyl-phosphate synthase small subunit: Ga0102493_112614; phosphoribosylformylglycinamidine synthase subunit PurQ / glutaminase: Ga0102493_113134, Ga0102493_116.

The pathway described above: Arginine biosynthesis - Erythrobacter litoralis DSM 8509
KEGG pathway elq00220
Class: Metabolism > Amino acid metabolism

Modules complete in this genome
  Ornithine biosynthesis, glutamate => ornithine (M00028)
  Arginine biosynthesis, ornithine => arginine (M00844)
